A KEGG organism pathway
Organism: Bacteroides pectinophilus (Prokaryotes > Bacteria > Clostridia > unclassified Eubacteriales)
Derived from the reference map by orthology, which does not show that the pathway is active here.

Reactions:
UDP-N-acetyl-alpha-D-glucosamine => UDP-N-acetyl-3-(1-carboxyvinyl)-D-glucosamine. Phosphoenolpyruvate + UDP-N-acetyl-alpha-D-glucosamine <=> UDP-N-acetyl-3-(1-carboxyvinyl)-D-glucosamine + Orthophosphate (R00660, EC 2.5.1.7). Catalysed by UDP-N-acetylglucosamine 1-carboxyvinyltransferase: murA (NQ488_09165), NQ488_14070.
UDP-N-acetyl-3-(1-carboxyvinyl)-D-glucosamine => UDP-N-acetylmuramate. UDP-N-acetylmuramate + NAD+ <=> UDP-N-acetyl-3-(1-carboxyvinyl)-D-glucosamine + NADH + H+ (R03191, EC 1.3.1.98). Catalysed by UDP-N-acetylmuramate dehydrogenase: murB (NQ488_03265).
UDP-N-acetylmuramate => UDP-N-acetylmuramoyl-L-alanine. ATP + UDP-N-acetylmuramate + L-Alanine <=> ADP + Orthophosphate + UDP-N-acetylmuramoyl-L-alanine (R03193, EC 6.3.2.8). Catalysed by UDP-N-acetylmuramate--alanine ligase: murC (NQ488_00870).
UDP-N-acetylmuramoyl-L-alanine => UDP-N-acetylmuramoyl-L-alanyl-D-glutamate. ATP + UDP-N-acetylmuramoyl-L-alanine + D-Glutamate <=> ADP + Orthophosphate + UDP-N-acetylmuramoyl-L-alanyl-D-glutamate (R02783, EC 6.3.2.9). Catalysed by UDP-N-acetylmuramoylalanine--D-glutamate ligase: murD (NQ488_03300).
UDP-N-acetylmuramoyl-L-alanyl-gamma-D-glutamyl-L-lysine + D-Alanyl-D-alanine => UDPMurNAc(oyl-L-Ala-D-gamma-Glu-L-Lys-D-Ala-D-Ala). ATP + UDP-N-acetylmuramoyl-L-alanyl-gamma-D-glutamyl-L-lysine + D-Alanyl-D-alanine <=> ADP + Orthophosphate + UDPMurNAc(oyl-L-Ala-D-gamma-Glu-L-Lys-D-Ala-D-Ala) (R04573, EC 6.3.2.10). Catalysed by UDP-N-acetylmuramoyl-tripeptide--D-alanyl-D-alanine ligase: NQ488_02710.
UDPMurNAc(oyl-L-Ala-D-gamma-Glu-L-Lys-D-Ala-D-Ala) + di-trans,poly-cis-Undecaprenyl phosphate => MurAc(oyl-L-Ala-D-gamma-Glu-L-Lys-D-Ala-D-Ala)-diphospho-undecaprenol. UDPMurNAc(oyl-L-Ala-D-gamma-Glu-L-Lys-D-Ala-D-Ala) + di-trans,poly-cis-Undecaprenyl phosphate <=> UMP + MurAc(oyl-L-Ala-D-gamma-Glu-L-Lys-D-Ala-D-Ala)-diphospho-undecaprenol (R05629, EC 2.7.8.13). Catalysed by phospho-N-acetylmuramoyl-pentapeptide-transferase: NQ488_01590.
MurAc(oyl-L-Ala-D-gamma-Glu-L-Lys-D-Ala-D-Ala)-diphospho-undecaprenol => Undecaprenyl-diphospho-N-acetylmuramoyl-(N-acetylglucosamine)-L-alanyl-gamma-D-glutamyl-L-lysyl-D-alanyl-D-alanine. MurAc(oyl-L-Ala-D-gamma-Glu-L-Lys-D-Ala-D-Ala)-diphospho-undecaprenol + UDP-N-acetyl-alpha-D-glucosamine <=> Undecaprenyl-diphospho-N-acetylmuramoyl-(N-acetylglucosamine)-L-alanyl-gamma-D-glutamyl-L-lysyl-D-alanyl-D-alanine + UDP (R05662, EC 2.4.1.227). Catalysed by UDP-N-acetylglucosamine--N-acetylmuramyl-(pentapeptide) pyrophosphoryl-undecaprenol N-acetylglucosamine transferase: NQ488_02045.
UDP-N-acetylmuramoyl-L-alanyl-D-glutamate => UDP-N-acetylmuramoyl-L-alanyl-gamma-D-glutamyl-meso-2,6-diaminopimelate. ATP + UDP-N-acetylmuramoyl-L-alanyl-D-glutamate + meso-2,6-Diaminoheptanedioate <=> ADP + Orthophosphate + UDP-N-acetylmuramoyl-L-alanyl-gamma-D-glutamyl-meso-2,6-diaminopimelate (R02788, EC 6.3.2.13). Catalysed by UDP-N-acetylmuramoyl-L-alanyl-D-glutamate--2,6-diaminopimelate ligase: NQ488_06640.
UDP-N-acetylmuramoyl-L-alanyl-gamma-D-glutamyl-meso-2,6-diaminopimelate + D-Alanyl-D-alanine => UDP-N-acetylmuramoyl-L-alanyl-D-glutamyl-6-carboxy-L-lysyl-D-alanyl-D-alanine. ATP + UDP-N-acetylmuramoyl-L-alanyl-gamma-D-glutamyl-meso-2,6-diaminopimelate + D-Alanyl-D-alanine <=> ADP + Orthophosphate + UDP-N-acetylmuramoyl-L-alanyl-D-glutamyl-6-carboxy-L-lysyl-D-alanyl-D-alanine (R04617, EC 6.3.2.10). Catalysed by UDP-N-acetylmuramoyl-tripeptide--D-alanyl-D-alanine ligase: NQ488_02710.
UDP-N-acetylmuramoyl-L-alanyl-D-glutamyl-6-carboxy-L-lysyl-D-alanyl-D-alanine + di-trans,poly-cis-Undecaprenyl phosphate => Undecaprenyl-diphospho-N-acetylmuramoyl-L-alanyl-D-glutamyl-meso-2,6-diaminopimeloyl-D-alanyl-D-alanine. UDP-N-acetylmuramoyl-L-alanyl-D-glutamyl-6-carboxy-L-lysyl-D-alanyl-D-alanine + di-trans,poly-cis-Undecaprenyl phosphate <=> UMP + Undecaprenyl-diphospho-N-acetylmuramoyl-L-alanyl-D-glutamyl-meso-2,6-diaminopimeloyl-D-alanyl-D-alanine (R05630, EC 2.7.8.13). Catalysed by phospho-N-acetylmuramoyl-pentapeptide-transferase: NQ488_01590.
Undecaprenyl-diphospho-N-acetylmuramoyl-L-alanyl-D-glutamyl-meso-2,6-diaminopimeloyl-D-alanyl-D-alanine => Undecaprenyl-diphospho-N-acetylmuramoyl-(N-acetylglucosamine)-L-alanyl-D-glutamyl-meso-2,6-diaminopimeloyl-D-alanyl-D-alanine. Undecaprenyl-diphospho-N-acetylmuramoyl-L-alanyl-D-glutamyl-meso-2,6-diaminopimeloyl-D-alanyl-D-alanine + UDP-N-acetyl-alpha-D-glucosamine <=> Undecaprenyl-diphospho-N-acetylmuramoyl-(N-acetylglucosamine)-L-alanyl-D-glutamyl-meso-2,6-diaminopimeloyl-D-alanyl-D-alanine + UDP (R05032, EC 2.4.1.227). Catalysed by UDP-N-acetylglucosamine--N-acetylmuramyl-(pentapeptide) pyrophosphoryl-undecaprenol N-acetylglucosamine transferase: NQ488_02045.
UDP-N-acetyl-alpha-D-muramoyl-L-alanyl-L-glutamate => UDP-N-acetylmuramoyl-L-alanyl-D-glutamate. ATP + UDP-N-acetyl-alpha-D-muramoyl-L-alanyl-L-glutamate + H2O <=> AMP + Diphosphate + UDP-N-acetylmuramoyl-L-alanyl-D-glutamate (R12271, EC 5.1.1.23). Catalysed by UDP-N-acetyl-alpha-D-muramoyl-L-alanyl-L-glutamate epimerase: NQ488_03295.
UDP-N-acetyl-3-(1-carboxyvinyl)-D-glucosamine => UDP-N-acetylmuramate. UDP-N-acetylmuramate + NADP+ <=> UDP-N-acetyl-3-(1-carboxyvinyl)-D-glucosamine + NADPH + H+ (R03192, EC 1.3.1.98). Catalysed by UDP-N-acetylmuramate dehydrogenase: murB.
D-Alanine <=> D-Alanyl-D-alanine. ATP + 2 D-Alanine <=> ADP + Orthophosphate + D-Alanyl-D-alanine (R01150, EC 6.3.2.4). Catalysed by D-alanine-D-alanine ligase: NQ488_02715.
trans,trans-Farnesyl diphosphate => di-trans,poly-cis-Undecaprenyl diphosphate. trans,trans-Farnesyl diphosphate + 8 Isopentenyl diphosphate <=> di-trans,poly-cis-Undecaprenyl diphosphate + 8 Diphosphate (R06447, EC 2.5.1.31). Catalysed by undecaprenyl diphosphate synthase: NQ488_08260.
di-trans,poly-cis-Undecaprenyl diphosphate => di-trans,poly-cis-Undecaprenyl phosphate. di-trans,poly-cis-Undecaprenyl diphosphate + H2O <=> di-trans,poly-cis-Undecaprenyl phosphate + Orthophosphate (R05627, EC 3.6.1.27). Catalysed by undecaprenyl-diphosphatase: NQ488_06620.

Other genes on the map:
NQ488_11840: PBP1A family penicillin-binding protein [K05366; EC 2.4.99.28, 3.4.16.4]
NQ488_13005: transglycosylase domain-containing protein [K18770; EC 2.4.99.28, 3.4.16.4]
NQ488_08150: penicillin-binding transpeptidase domain-containing protein [K03588; EC 2.4.99.28]
NQ488_09170: putative lipid II flippase FtsW [K03588; EC 2.4.99.28]
NQ488_07350: rod shape-determining protein RodA [K05837; EC 2.4.99.28]
NQ488_09175: penicillin-binding transpeptidase domain-containing protein [K08384]
NQ488_09180: penicillin-binding transpeptidase domain-containing protein [K08384]
NQ488_05135: D-alanyl-D-alanine carboxypeptidase [K07258; EC 3.4.16.4]
NQ488_06835: D-alanyl-D-alanine carboxypeptidase [K07258; EC 3.4.16.4]
NQ488_13635: D-alanyl-D-alanine carboxypeptidase [K07258; EC 3.4.16.4]

Name of this pathway: Peptidoglycan biosynthesis - Bacteroides pectinophilus
KEGG pathway bpen00550
Class: Metabolism > Glycan biosynthesis and metabolism

Peptidoglycan is a macromolecule made of long aminosugar strands cross-linked by short peptides. It forms the cell wall in bacteria surrounding the cytoplasmic membrane. The glycan strands are typically comprised of repeating N-acetylglucosamine (GlcNAc) and N-acetylmuramic acid (MurNAc) disaccharides. Each MurNAc is linked to a peptide of three to five amino acid residues. Disaccharide subunits are first assembled on the cytoplasmic side of the bacterial membrane on a polyisoprenoid anchor (lipid I and II). Polymerization of disaccharide subunits by transglycosylases and cross-linking of glycan strands by transpeptidases occur on the other side of the membrane. Bacterial cell wall biosynthesis inhibitors form a major class of antibiotics.
